MapMan bin: RNA processing > organelle machinery > pre-mRNA splicing > plastidial RNA splicing
Species: Citrus clementina
Database: MapMan bin assignment (PLAZA 5.0)
Identifier: 16.11.4.1
Parent bin: RNA processing > organelle machinery > pre-mRNA splicing
Child terms with annotated genes: RNA processing > organelle machinery > pre-mRNA splicing > plastidial RNA splicing > group-II intron splicing (13); RNA processing > organelle machinery > pre-mRNA splicing > plastidial RNA splicing > splicing factor (CFM2) (1); RNA processing > organelle machinery > pre-mRNA splicing > plastidial RNA splicing > splicing factor (CFM3) (1); RNA processing > organelle machinery > pre-mRNA splicing > plastidial RNA splicing > splicing factor (OTP51) (1); RNA processing > organelle machinery > pre-mRNA splicing > plastidial RNA splicing > splicing factor (OTP70) (1); RNA processing > organelle machinery > pre-mRNA splicing > plastidial RNA splicing > splicing factor (HPE1) (1)

RNA processing > organelle machinery > pre-mRNA splicing > plastidial RNA splicing > group-II intron splicing (13):
- LOC18041345 (pentatricopeptide repeat-containing protein At1g09900)
- LOC18055948 (CRS2-associated factor 1, chloroplastic)
- LOC18046998 (transcription termination factor MTERF4, chloroplastic)
- LOC18055506 (pentatricopeptide repeat-containing protein At3g42630)
- Ciclev10023767m.g
- LOC18034118 (DEAD-box ATP-dependent RNA helicase 3, chloroplastic)
- LOC18048746 (peptidyl-tRNA hydrolase, chloroplastic)
- LOC18034883 (protein THYLAKOID ASSEMBLY 8-like, chloroplastic)
- LOC18038906 (chloroplastic group IIA intron splicing facilitator CRS1, chloroplastic)
- LOC18035906 (ribonuclease III domain-containing protein RNC1, chloroplastic)
- LOC18043713 (DExH-box ATP-dependent RNA helicase DExH15 chloroplastic)
- LOC18039446 (chloroplastic group IIB intron splicing facilitator CRS2-A, chloroplastic)
- LOC18043357 (CRS2-associated factor 2, chloroplastic)

RNA processing > organelle machinery > pre-mRNA splicing > plastidial RNA splicing > splicing factor (CFM2) (1):
- LOC18040093 (CRM-domain containing factor CFM2, chloroplastic)

RNA processing > organelle machinery > pre-mRNA splicing > plastidial RNA splicing > splicing factor (CFM3) (1):
- LOC18031855 (CRM-domain containing factor CFM3A, chloroplastic/mitochondrial)

RNA processing > organelle machinery > pre-mRNA splicing > plastidial RNA splicing > splicing factor (OTP51) (1):
LOC18035012

RNA processing > organelle machinery > pre-mRNA splicing > plastidial RNA splicing > splicing factor (OTP70) (1):
LOC18033342

RNA processing > organelle machinery > pre-mRNA splicing > plastidial RNA splicing > splicing factor (HPE1) (1):
LOC18045706
